Organism: Corynebacterium comes. Proteins placed by automatic annotation (unreviewed entries).

Member: apolipoprotein N-acyltransferase (EC 2.3.1.269). Genes: lnt (CETAM_06600, A0A6B8VH07)
  N-terminal S-1,2-diacyl-sn-glyceryl-L-cysteinyl-[lipoprotein] + a glycerophospholipid = N-acyl-S-1,2-diacyl-sn-glyceryl-L-cysteinyl-[lipoprotein] + a 2-acyl-sn-glycero-3-phospholipid + H(+) [RHEA:48228]

Pathway: lipoprotein biosynthesis (N-acyl transfer) (protein modification) in Corynebacterium comes.
